Organism: Arabidopsis thaliana
Source: MapMan bin assignment (MapMan store resource 532)

Genes assigned to this bin (1):
- AT1G63490 (transcription factor jumonji (jmjC) domain-containing protein)

MapMan bin: Chromatin organisation > post-translational histone modification > histone methylation > JmjC-domain histone demethylase activities > histone demethylase (KDM5)
Identifier: 12.3.1.4.3
Parent bin: Chromatin organisation > post-translational histone modification > histone methylation > JmjC-domain histone demethylase activities
